Organism: Calamus simplicifolius
Source: MapMan bin assignment (PLAZA 5.0)

Kinase component ATG1 (4):
CALSI_Maker00005746, CALSI_Maker00013978, CALSI_Maker00014409, CALSI_Maker00049034

Accessory component ATG13 (5):
CALSI_Maker00023617, CALSI_Maker00049709, CALSI_Maker00006435, CALSI_Maker00049747, CALSI_Maker00032561

Multifunctional scaffold component ATG11 (2):
CALSI_Maker00027484, CALSI_Maker00004244

Accessory component ATG101 (1):
CALSI_Maker00023960

MapMan bin: Protein homeostasis > autophagy > initiation complex
Identifier: 19.3.1
Parent bin: Protein homeostasis > autophagy
Child terms with annotated genes: Protein homeostasis > autophagy > initiation complex > kinase component ATG1 (4); Protein homeostasis > autophagy > initiation complex > accessory component ATG13 (5); Protein homeostasis > autophagy > initiation complex > multifunctional scaffold component ATG11 (2); Protein homeostasis > autophagy > initiation complex > accessory component ATG101 (1)
